A KEGG organism pathway
Organism: Oryza sativa japonica (Japanese rice) (Eukaryotes > Plants > Monocots > Grass family)
Derived from the reference map by orthology, which does not show that the pathway is active here.

Reactions:
* (E)-4-Hydroxyphenylacetaldoxime => (S)-4-Hydroxymandelonitrile. (E)-4-Hydroxyphenylacetaldehyde oxime + [Reduced NADPH---hemoprotein reductase] + Oxygen <=> (S)-4-Hydroxymandelonitrile + [Oxidized NADPH---hemoprotein reductase] + 2 H2O (R05728, EC 1.14.14.37). Catalysed by 4-hydroxyphenylacetaldehyde oxime monooxygenase: 4334792, 4352333.
* Formamide => Ammonia. Formamide + H2O <=> Formate + Ammonia (R00524, EC 3.5.1.49). Catalysed by formamidase: 4326894.
* Hydrogen cyanide + L-Cysteine => 3-Cyano-L-alanine. L-Cysteine + Hydrogen cyanide <=> Hydrogen sulfide + 3-Cyano-L-alanine (R03524, EC 4.4.1.9). Catalysed by L-3-cyanoalanine synthase/ cysteine synthase: 4335048.
* 3-Cyano-L-alanine => L-Aspartate. 3-Cyano-L-alanine + 2 H2O <=> L-Aspartate + Ammonia (R00486, EC 3.5.5.4). Catalysed by beta-cyano-L-alanine hydratase/nitrilase: 4330076, NIT4 (4330077).
* L-Asparagine => L-Aspartate. L-Asparagine + H2O <=> L-Aspartate + Ammonia (R00485, EC 3.5.1.1). Catalysed by L-asparaginase / beta-aspartyl-peptidase: 4333381, 4337229.
* 3-Cyano-L-alanine => L-Asparagine. L-Asparagine <=> 3-Cyano-L-alanine + H2O (R01267, EC 3.5.5.4, 4.2.1.65). Catalysed by beta-cyano-L-alanine hydratase/nitrilase: 4330076, NIT4.
* 3-Cyano-L-alanine => gamma-Glutamyl-beta-cyanoalanine. 3-Cyano-L-alanine + L-Glutamate <=> gamma-Glutamyl-beta-cyanoalanine + H2O (R03970, EC 2.3.2.2). Catalysed by gamma-glutamyltranspeptidase / glutathione hydrolase / leukotriene-C4 hydrolase: 4324525, 4324526, 4336033.
* 3-Aminopropiononitrile => gamma-Glutamyl-beta-aminopropiononitrile. 3-Aminopropiononitrile + L-Glutamate <=> gamma-Glutamyl-beta-aminopropiononitrile + H2O (R03971, EC 2.3.2.2). Catalysed by gamma-glutamyltranspeptidase / glutathione hydrolase / leukotriene-C4 hydrolase: 4324525, 4324526, 4336033.
* Dhurrin => (S)-4-Hydroxymandelonitrile. Dhurrin + H2O <=> (S)-4-Hydroxymandelonitrile + beta-D-Glucose (R10035, EC 3.2.1.21). Catalysed by beta-glucosidase: BGLU4 (4325106), BGLU5 (4326948), BGLU3 (4327593), BGLU6 (4332041), BGLU10 (4336142), BGLU12 (4336145), BGLU13 (4336146), BGLU19 (4338556), BGLU21 (4338558), BGLU22 (4338560), BGLU24 (4340890), BGLU25 (4341870), BGLU27 (4345995), BGLU28 (4345996), 4347440, BGLU30 (4347441), BGLU31 (4347545), BGLU32 (4347546), BGLU33 (4347547), BGLU34 (4348315), BGLU2 (9267759), 9268348, BGLU9 (9269478), BGLU20 (9270758); beta-glucosidase: 4324619, 4328197, 4334113, 4334114, 4334116, 4338956; beta-glucosidase: BGLU1 (4324050), BGLU1 (4333841), BGLU8 (4333842), BGLU14 (4336388), BGLU16 (4336389), 4336390, BGLU18 (4336391), BGLU26 (4344146), BGLU38 (4352082).
* Glycine <=> L-Serine. 5,10-Methylenetetrahydrofolate + Glycine + H2O <=> Tetrahydrofolate + L-Serine (R00945, EC 2.1.2.1). Catalysed by glycine hydroxymethyltransferase: 4324773, 4334048, 4338868, 4350456, 4352058.
* Mandelonitrile => Hydrogen cyanide. Mandelonitrile <=> Hydrogen cyanide + Benzaldehyde (R01767, EC 4.1.2.10). Catalysed by (R)-mandelonitrile lyase: 9266710.
* Prunasin => Mandelonitrile. Prunasin + H2O <=> Mandelonitrile + D-Glucose (R02558, EC 3.2.1.21). Catalysed by beta-glucosidase: BGLU4, BGLU5, BGLU3, BGLU6, BGLU10, BGLU12, BGLU13, BGLU19, BGLU21, BGLU22, BGLU24, BGLU25, BGLU27, BGLU28, 4347440, BGLU30, BGLU31, BGLU32, BGLU33, BGLU34, BGLU2, 9268348, BGLU9, BGLU20; beta-glucosidase: 4324619, 4328197, 4334113, 4334114, 4334116, 4338956; beta-glucosidase: BGLU1, BGLU8, BGLU14, BGLU16, 4336390, BGLU18, BGLU26, BGLU38.
* Amygdalin => Prunasin. Prunasin + D-Glucose <=> Amygdalin + H2O (R02985, EC 3.2.1.21). Catalysed by beta-glucosidase: BGLU4, BGLU5, BGLU3, BGLU6, BGLU10, BGLU12, BGLU13, BGLU19, BGLU21, BGLU22, BGLU24, BGLU25, BGLU27, BGLU28, 4347440, BGLU30, BGLU31, BGLU32, BGLU33, BGLU34, BGLU2, 9268348, BGLU9, BGLU20; beta-glucosidase: 4324619, 4328197, 4334113, 4334114, 4334116, 4338956; beta-glucosidase: BGLU1, BGLU8, BGLU14, BGLU16, 4336390, BGLU18, BGLU26, BGLU38.
* Lotaustralin => (2R)-2-Hydroxy-2-methylbutanenitrile. Lotaustralin + H2O <=> (2R)-2-Hydroxy-2-methylbutanenitrile + beta-D-Glucose (R10039, EC 3.2.1.21). Catalysed by beta-glucosidase: BGLU4, BGLU5, BGLU3, BGLU6, BGLU10, BGLU12, BGLU13, BGLU19, BGLU21, BGLU22, BGLU24, BGLU25, BGLU27, BGLU28, 4347440, BGLU30, BGLU31, BGLU32, BGLU33, BGLU34, BGLU2, 9268348, BGLU9, BGLU20; beta-glucosidase: 4324619, 4328197, 4334113, 4334114, 4334116, 4338956; beta-glucosidase: BGLU1, BGLU8, BGLU14, BGLU16, 4336390, BGLU18, BGLU26, BGLU38.
* Linamarin => Acetone cyanohydrin. Linamarin + H2O <=> Acetone cyanohydrin + beta-D-Glucose (R10040, EC 3.2.1.21). Catalysed by beta-glucosidase: BGLU4, BGLU5, BGLU3, BGLU6, BGLU10, BGLU12, BGLU13, BGLU19, BGLU21, BGLU22, BGLU24, BGLU25, BGLU27, BGLU28, 4347440, BGLU30, BGLU31, BGLU32, BGLU33, BGLU34, BGLU2, 9268348, BGLU9, BGLU20; beta-glucosidase: 4324619, 4328197, 4334113, 4334114, 4334116, 4338956; beta-glucosidase: BGLU1, BGLU8, BGLU14, BGLU16, 4336390, BGLU18, BGLU26, BGLU38.

Compounds on the reference map, across all species:
Ammonia; Glycine; L-Aspartate; L-Serine; L-Phenylalanine; L-Tyrosine; L-Cysteine; L-Asparagine; L-Valine; Glutamate; L-Isoleucine; Formamide; Mandelonitrile; Prunasin; Hydrogen cyanide; Alanine; Linamarin; 3-Cyano-L-alanine; Acetone cyanohydrin; N-Hydroxy-L-tyrosine; (E)-2-Methylpropanal oxime; (S)-4-Hydroxymandelonitrile; (E)-4-Hydroxyphenylacetaldoxime; Dhurrin; 3-Aminopropiononitrile; gamma-Glutamyl-beta-cyanoalanine; alpha-Aminopropiononitrile; gamma-Amino-gamma-cyanobutanoate; gamma-Glutamyl-beta-aminopropiononitrile; Amygdalin; Lotaustralin; N,N-Dihydroxy-L-tyrosine; Phenylacetonitrile; (Z)-Phenylacetaldehyde oxime; (2R)-2-Hydroxy-2-methylbutanenitrile; (E)-2-Methylbutanal oxime; N-Hydroxy-L-phenylalanine; (E)-Phenylacetaldoxime; N,N-Dihydroxy-L-phenylalanine; N-Hydroxy-L-isoleucine; N,N-Dihydroxy-L-isoleucine; (Z)-2-Methylbutanal oxime; N-Hydroxy-L-valine; N,N-Dihydroxy-L-valine; (Z)-2-Methylpropanal oxime

The pathway described above: Cyanoamino acid metabolism - Oryza sativa japonica (Japanese rice)
KEGG pathway osa00460
Class: Metabolism > Metabolism of other amino acids

Related pathways:
* Alanine, aspartate and glutamate metabolism; Glycine, serine and threonine metabolism; Cysteine and methionine metabolism; Valine, leucine and isoleucine biosynthesis; Tyrosine metabolism; Phenylalanine metabolism; beta-Alanine metabolism; Selenocompound metabolism; D-Amino acid metabolism; Glutathione metabolism; Nitrogen metabolism

References:
* Maruyama A et al. Beta-cyanoalanine synthase and cysteine synthase from potato: molecular cloning, biochemical characterization, and spatial and hormonal regulation. Plant Mol Biol 46:749-60 (2001) doi:10.1023/A:1011629703784
* Andersen MD et al. Cytochromes P-450 from cassava (Manihot esculenta Crantz) catalyzing the first steps in the biosynthesis of the cyanogenic glucosides linamarin and lotaustralin. Cloning, functional expression in Pichia pastoris, and substrate specificity of the isolated recombinant enzymes. J Biol Chem 275:1966-75 (2000) doi:10.1074/jbc.275.3.1966
* Hickel A et al. Hydroxynitrile lyases: Functions and properties Physiol Plant 98:891-898 (1996) doi:10.1111/j.1399-3054.1996.tb06700.x
